Organism: Malus domestica
Source: PlantRegMap
Method: promoter scan with the factor's binding motif, no further support

Genes with the motif in their promoter (884):
MDP0000020317, MDP0000045232, MDP0000051968, MDP0000067701, MDP0000090107, MDP0000101718, MDP0000103621, MDP0000108646, MDP0000118804, MDP0000119063, MDP0000119345, MDP0000119452, MDP0000119932, MDP0000120019, MDP0000120046, MDP0000120214, MDP0000120243, MDP0000120987, MDP0000121035, MDP0000121191, MDP0000121370, MDP0000121763, MDP0000121837, MDP0000121919, MDP0000122099,
MDP0000123910, MDP0000124402, MDP0000124481, MDP0000124503, MDP0000124621, MDP0000124665, MDP0000124724, MDP0000125576, MDP0000125975, MDP0000126148, MDP0000126319, MDP0000126901, MDP0000127371, MDP0000128727, MDP0000129000, MDP0000129532, MDP0000129644, MDP0000129837, MDP0000130684, MDP0000130804, MDP0000131262, MDP0000132426, MDP0000132452, MDP0000132530, MDP0000132535,
MDP0000135159, MDP0000135204, MDP0000135230, MDP0000135947, MDP0000136717, MDP0000136718, MDP0000136742, MDP0000137307, MDP0000137362, MDP0000137525, MDP0000137593, MDP0000137855, MDP0000137972, MDP0000137991, MDP0000138601, MDP0000138851, MDP0000138852, MDP0000139791, MDP0000140004, MDP0000140177, MDP0000140680, MDP0000141774, MDP0000141986, MDP0000142413, MDP0000143458,
MDP0000143720, MDP0000143857, MDP0000144694, MDP0000144728, MDP0000145005, MDP0000145669, MDP0000146240, MDP0000146598, MDP0000147260, MDP0000147382, MDP0000148159, MDP0000148869, MDP0000149342, MDP0000149801, MDP0000150261, MDP0000150340, MDP0000150605, MDP0000150650, MDP0000150798, MDP0000151429, MDP0000151748, MDP0000151989, MDP0000152278, MDP0000152304, MDP0000152616,
MDP0000153032, MDP0000153426, MDP0000154393, MDP0000154434, MDP0000154838, MDP0000154945, MDP0000155100, MDP0000155341, MDP0000155726, MDP0000156068, MDP0000156075, MDP0000157035, MDP0000157404, MDP0000157560, MDP0000157736, MDP0000158751, MDP0000159547, MDP0000159915, MDP0000160050, MDP0000160065, MDP0000160422, MDP0000160803, MDP0000160884, MDP0000161249, MDP0000161505,
MDP0000161739, MDP0000162244, MDP0000162311, MDP0000162515, MDP0000162533, MDP0000163205, MDP0000163412, MDP0000163586, MDP0000164179, MDP0000164621, MDP0000164633, MDP0000164883, MDP0000164956, MDP0000165349, MDP0000165528, MDP0000165793, MDP0000165845, MDP0000167199, MDP0000167291, MDP0000167408, MDP0000167422, MDP0000167531, MDP0000167744, MDP0000167917, MDP0000167950,
MDP0000168714, MDP0000168913, MDP0000169405, MDP0000169843, MDP0000170242, MDP0000170512, MDP0000171602, MDP0000172895, MDP0000174644, MDP0000174740, MDP0000175354, MDP0000175950, MDP0000176095, MDP0000177018, MDP0000178233, MDP0000178251, MDP0000179065, MDP0000179247, MDP0000179374, MDP0000179620, MDP0000179838, MDP0000179930, MDP0000181169, MDP0000181191, MDP0000181722,
MDP0000182172, MDP0000182715, MDP0000182999, MDP0000183004, MDP0000183304, MDP0000183688, MDP0000183693, MDP0000184361, MDP0000184940, MDP0000185067, MDP0000185501, MDP0000185606, MDP0000186097, MDP0000186154, MDP0000186260, MDP0000186447, MDP0000186531, MDP0000187119, MDP0000187268, MDP0000187465, MDP0000188052, MDP0000188520, MDP0000189570, MDP0000189871, MDP0000189889,
MDP0000190256, MDP0000190552, MDP0000191559, MDP0000193091, MDP0000193126, MDP0000193894, MDP0000194286, MDP0000194460, MDP0000194912, MDP0000195027, MDP0000196157, MDP0000196287, MDP0000196399, MDP0000196862, MDP0000197117, MDP0000197725, MDP0000197826, MDP0000199343, MDP0000199358, MDP0000199436, MDP0000199437, MDP0000200292, MDP0000200388, MDP0000200400, MDP0000200564,
MDP0000200584, MDP0000200586, MDP0000201872, MDP0000202596, MDP0000202700, MDP0000203102, MDP0000203218, MDP0000203324, MDP0000203952, MDP0000204347, MDP0000204713, MDP0000206172, MDP0000206334, MDP0000206373, MDP0000206820, MDP0000207677, MDP0000207984, MDP0000208021, MDP0000208781, MDP0000208958, MDP0000209866, MDP0000210000, MDP0000211504, MDP0000211709, MDP0000212032,
MDP0000212188, MDP0000212712, MDP0000212715, MDP0000213002, MDP0000213236, MDP0000213277, MDP0000213335, MDP0000213797, MDP0000214336, MDP0000214672, MDP0000215106, MDP0000215235, MDP0000215424, MDP0000215992, MDP0000216296, MDP0000217213, MDP0000217355, MDP0000217678, MDP0000217778, MDP0000217850, MDP0000217861, MDP0000218244, MDP0000218521, MDP0000218581, MDP0000218935,
MDP0000221102, MDP0000221194, MDP0000221577, MDP0000222389, MDP0000222435, MDP0000222645, MDP0000222883, MDP0000223668, MDP0000224053, MDP0000224114, MDP0000224339, MDP0000225059, MDP0000225128, MDP0000225299, MDP0000225505, MDP0000225543, MDP0000225588, MDP0000225981, MDP0000226719, MDP0000226787, MDP0000227098, MDP0000227795, MDP0000227965, MDP0000228102, MDP0000228728,
MDP0000228872, MDP0000229078, MDP0000229862, MDP0000229895, MDP0000230836, MDP0000231274, MDP0000232225, MDP0000232447, MDP0000232524, MDP0000232630, MDP0000232688, MDP0000232908, MDP0000233123, MDP0000233173, MDP0000233260, MDP0000233682, MDP0000233743, MDP0000233923, MDP0000233982, MDP0000235112, MDP0000235119, MDP0000235176, MDP0000236072, MDP0000236618, MDP0000236647,
MDP0000238099, MDP0000238295, MDP0000238681, MDP0000238682, MDP0000240250, MDP0000240673, MDP0000240690, MDP0000241201, MDP0000241694, MDP0000242047, MDP0000242115, MDP0000242816, MDP0000242852, MDP0000243005, MDP0000243419, MDP0000243519, MDP0000243614, MDP0000243814, MDP0000244018, MDP0000244038, MDP0000244872, MDP0000245553, MDP0000245645, MDP0000246672, MDP0000247372,
MDP0000247533, MDP0000247672, MDP0000247888, MDP0000248108, MDP0000248203, MDP0000248766, MDP0000248977, MDP0000249947, MDP0000250529, MDP0000251198, MDP0000251524, MDP0000251669, MDP0000252045, MDP0000252094, MDP0000252327, MDP0000252423, MDP0000252532, MDP0000252637, MDP0000252965, MDP0000253144, MDP0000253332, MDP0000253785, MDP0000253905, MDP0000254022, MDP0000254266,
MDP0000254524, MDP0000254701, MDP0000255154, MDP0000255481, MDP0000255569, MDP0000255842, MDP0000255974, MDP0000256438, MDP0000256797, MDP0000258052, MDP0000258622, MDP0000258646, MDP0000258871, MDP0000258886, MDP0000259463, MDP0000259661, MDP0000260087, MDP0000260399, MDP0000260865, MDP0000260928, MDP0000261819, MDP0000262462, MDP0000263189, MDP0000263712, MDP0000263713,
MDP0000264361, MDP0000264635, MDP0000265320, MDP0000265637, MDP0000265687, MDP0000265917, MDP0000266067, MDP0000266144, MDP0000266440, MDP0000266454, MDP0000266629, MDP0000266998, MDP0000268101, MDP0000268860, MDP0000268869, MDP0000269053, MDP0000269104, MDP0000269188, MDP0000269371, MDP0000269628, MDP0000269737, MDP0000269746, MDP0000269765, MDP0000270535, MDP0000270629,
MDP0000270747, MDP0000271354, MDP0000271500, MDP0000272499, MDP0000272528, MDP0000272542, MDP0000273211, MDP0000273501, MDP0000273653, MDP0000273993, MDP0000274250, MDP0000275261, MDP0000275386, MDP0000275412, MDP0000275960, MDP0000276570, MDP0000276697, MDP0000276748, MDP0000278072, MDP0000278087, MDP0000278315, MDP0000278764, MDP0000279281, MDP0000279332, MDP0000279395,
MDP0000279483, MDP0000280042, MDP0000280623, MDP0000280688, MDP0000280877, MDP0000280945, MDP0000281046, MDP0000281389, MDP0000281527, MDP0000282084, MDP0000282364, MDP0000283081, MDP0000283260, MDP0000284507, MDP0000285151, MDP0000285219, MDP0000285462, MDP0000285709, MDP0000286818, MDP0000287689, MDP0000287899, MDP0000288210, MDP0000288212, MDP0000288329, MDP0000288345,
MDP0000288399, MDP0000288481, MDP0000289026, MDP0000289854, MDP0000290378, MDP0000290647, MDP0000291320, MDP0000291654, MDP0000293002, MDP0000293003, MDP0000293143, MDP0000293397, MDP0000293676, MDP0000294262, MDP0000294429, MDP0000294614, MDP0000294705, MDP0000295039, MDP0000295669, MDP0000295888, MDP0000296673, MDP0000296744, MDP0000297225, MDP0000297880, MDP0000298087,
MDP0000298698, MDP0000298711, MDP0000298759, MDP0000299209, MDP0000300098, MDP0000300190, MDP0000300924, MDP0000301199, MDP0000301429, MDP0000301675, MDP0000302151, MDP0000302505, MDP0000303511, MDP0000303802, MDP0000303960, MDP0000304854, MDP0000305015, MDP0000306278, MDP0000306344, MDP0000306779, MDP0000307124, MDP0000307336, MDP0000307451, MDP0000307738, MDP0000309952,
MDP0000310948, MDP0000312017, MDP0000312604, MDP0000314006, MDP0000315291, MDP0000316267, MDP0000316360, MDP0000316383, MDP0000316680, MDP0000317288, MDP0000318279, MDP0000318637, MDP0000319266, MDP0000319873, MDP0000319994, MDP0000320052, MDP0000320215, MDP0000320310, MDP0000320514, MDP0000320667, MDP0000320820, MDP0000320823, MDP0000321110, MDP0000321336, MDP0000321344,
MDP0000321732, MDP0000322515, MDP0000324107, MDP0000326735, MDP0000327019, MDP0000328025, MDP0000329239, MDP0000329279, MDP0000330738, MDP0000330858, MDP0000333367, MDP0000336662, MDP0000337873, MDP0000345090, MDP0000346260, MDP0000348678, MDP0000348720, MDP0000351639, MDP0000353965, MDP0000354147, MDP0000354168, MDP0000354581, MDP0000355335, MDP0000357802, MDP0000357882,
MDP0000358078, MDP0000359266, MDP0000359460, MDP0000364491, MDP0000364850, MDP0000370184, MDP0000370825, MDP0000370880, MDP0000370911, MDP0000371401, MDP0000372674, MDP0000373054, MDP0000374738, MDP0000375492, MDP0000379003, MDP0000380592, MDP0000380874, MDP0000385731, MDP0000390657, MDP0000391678, MDP0000393956, MDP0000394968, MDP0000396774, MDP0000401553, MDP0000402656,
MDP0000406592, MDP0000407060, MDP0000408853, MDP0000411075, MDP0000412275, MDP0000414452, MDP0000419433, MDP0000422773, MDP0000427722, MDP0000429067, MDP0000430682, MDP0000431262, MDP0000431417, MDP0000431533, MDP0000433049, MDP0000433653, MDP0000439540, MDP0000442522, MDP0000443966, MDP0000444229, MDP0000446003, MDP0000446872, MDP0000446928, MDP0000452677, MDP0000454710,
MDP0000455844, MDP0000456841, MDP0000457509, MDP0000458118, MDP0000458912, MDP0000462997, MDP0000466284, MDP0000466424, MDP0000470688, MDP0000475741, MDP0000476508, MDP0000477297, MDP0000478654, MDP0000479961, MDP0000479986, MDP0000480440, MDP0000482861, MDP0000487042, MDP0000487271, MDP0000489230, MDP0000490004, MDP0000490149, MDP0000491578, MDP0000492194, MDP0000492563,
MDP0000492845, MDP0000494181, MDP0000494336, MDP0000495957, MDP0000497158, MDP0000498419, MDP0000499122, MDP0000503228, MDP0000503341, MDP0000503723, MDP0000508644, MDP0000512062, MDP0000513512, MDP0000514811, MDP0000515963, MDP0000517407, MDP0000517601, MDP0000520696, MDP0000520929, MDP0000522063, MDP0000522094, MDP0000523206, MDP0000525417, MDP0000525995, MDP0000528081,
MDP0000529897, MDP0000530903, MDP0000532177, MDP0000532698, MDP0000537164, MDP0000537914, MDP0000541073, MDP0000542815, MDP0000543782, MDP0000544199, MDP0000545323, MDP0000549129, MDP0000549859, MDP0000550132, MDP0000553127, MDP0000555176, MDP0000557608, MDP0000558972, MDP0000560305, MDP0000560696, MDP0000563385, MDP0000566622, MDP0000573412, MDP0000573414, MDP0000576410,
MDP0000577543, MDP0000579215, MDP0000581761, MDP0000583378, MDP0000586151, MDP0000588408, MDP0000588855, MDP0000590623, MDP0000592071, MDP0000592558, MDP0000595333, MDP0000596988, MDP0000600895, MDP0000603338, MDP0000604171, MDP0000608671, MDP0000610902, MDP0000611440, MDP0000614197, MDP0000615656, MDP0000616790, MDP0000617309, MDP0000617604, MDP0000617684, MDP0000617956,
MDP0000618172, MDP0000619700, MDP0000622241, MDP0000622600, MDP0000622611, MDP0000623330, MDP0000623378, MDP0000624350, MDP0000627768, MDP0000628996, MDP0000630763, MDP0000631393, MDP0000637610, MDP0000642001, MDP0000642867, MDP0000643081, MDP0000644679, MDP0000645780, MDP0000645959, MDP0000647231, MDP0000650021, MDP0000654513, MDP0000654738, MDP0000661983, MDP0000664773,
MDP0000665250, MDP0000665685, MDP0000665870, MDP0000670457, MDP0000672138, MDP0000672245, MDP0000673322, MDP0000677626, MDP0000681462, MDP0000681654, MDP0000682182, MDP0000683913, MDP0000686419, MDP0000688187, MDP0000688348, MDP0000689317, MDP0000694240, MDP0000694944, MDP0000697327, MDP0000698024, MDP0000698693, MDP0000698897, MDP0000699025, MDP0000699607, MDP0000700880,
MDP0000701112, MDP0000701649, MDP0000703981, MDP0000704349, MDP0000705032, MDP0000706379, MDP0000707092, MDP0000707738, MDP0000712270, MDP0000712928, MDP0000714611, MDP0000716122, MDP0000716794, MDP0000718278, MDP0000719829, MDP0000724659, MDP0000725469, MDP0000727894, MDP0000729401, MDP0000733884, MDP0000736077, MDP0000737083, MDP0000737811, MDP0000738505, MDP0000739531,
MDP0000743960, MDP0000745172, MDP0000745223, MDP0000749285, MDP0000749925, MDP0000756723, MDP0000757569, MDP0000758211, MDP0000760394, MDP0000770174, MDP0000776183, MDP0000781028, MDP0000785615, MDP0000787281, MDP0000787701, MDP0000789459, MDP0000790048, MDP0000793247, MDP0000793769, MDP0000794149, MDP0000794663, MDP0000795354, MDP0000796276, MDP0000796594, MDP0000797914,
MDP0000801284, MDP0000804078, MDP0000805272, MDP0000805520, MDP0000808967, MDP0000822651, MDP0000823272, MDP0000826636, MDP0000827762, MDP0000828019, MDP0000833769, MDP0000834216, MDP0000836903, MDP0000840369, MDP0000840515, MDP0000842644, MDP0000847090, MDP0000849815, MDP0000851474, MDP0000854242, MDP0000854250, MDP0000854608, MDP0000855100, MDP0000857732, MDP0000857779,
MDP0000860513, MDP0000862649, MDP0000864726, MDP0000871206, MDP0000871207, MDP0000871880, MDP0000873395, MDP0000873658, MDP0000881537, MDP0000889787, MDP0000890154, MDP0000893341, MDP0000895624, MDP0000896307, MDP0000899251, MDP0000903740, MDP0000905763, MDP0000909472, MDP0000911626, MDP0000912506, MDP0000913089, MDP0000916669, MDP0000921016, MDP0000923102, MDP0000926379,
MDP0000929983, MDP0000930401, MDP0000931198, MDP0000935763, MDP0000936345, MDP0000940312, MDP0000940835, MDP0000941113, MDP0000951961

Regulon: MDP0000074681 targets
